Organism: Sphingobacterium humi. Proteins placed by automatic annotation (unreviewed entries).

Member: lipid IVA 3-deoxy-D-manno-octulosonic acid transferase (EC 2.4.99.12). Genes: GQF63_15835 (A0A6N8L397)
  lipid IVA (E. coli) + CMP-3-deoxy-beta-D-manno-octulosonate = alpha-Kdo-(2->6)-lipid IVA (E. coli) + CMP + H(+) [RHEA:28066]

Pathway: LPS core biosynthesis (bacterial outer membrane biogenesis) in Sphingobacterium humi.
